Tryptophan metabolism - Myxococcus landrumensis
KEGG pathway mlan00380
Organism: Myxococcus landrumensis (Prokaryotes > Bacteria > Myxococcota > Myxococcus)
The steps and any description are KEGG's general ones. This genome's genes are matched to them by orthology.
Only part of this genome's gene assignments is listed here.
Class: Metabolism > Amino acid metabolism

Reactions:
L-Tryptophan => L-Formylkynurenine. L-Tryptophan + Oxygen <=> L-Formylkynurenine (R00678, EC 1.13.11.11). Catalysed by tryptophan 2,3-dioxygenase: JY572_23025.
3-Hydroxy-L-kynurenine => 3-Hydroxyanthranilate. 3-Hydroxy-L-kynurenine + H2O <=> 3-Hydroxyanthranilate + L-Alanine (R02668, EC 3.7.1.3). Catalysed by kynureninase: kynU (JY572_21870).
3-Hydroxyanthranilate => 2-Amino-3-carboxymuconate semialdehyde. 3-Hydroxyanthranilate + Oxygen <=> 2-Amino-3-carboxymuconate semialdehyde (R02665, EC 1.13.11.6). Catalysed by 3-hydroxyanthranilate 3,4-dioxygenase: nbaC (JY572_21860).
Anthranilate => 3-Hydroxyanthranilate. Anthranilate + FADH2 + Oxygen <=> 3-Hydroxyanthranilate + FAD + H2O (R09517, EC 1.14.14.8). Catalysed by anthranilate 3-monooxygenase (FAD) / 4-hydroxyphenylacetate 3-monooxygenase: JY572_02720.
L-Formylkynurenine => Formylanthranilate. L-Formylkynurenine + H2O <=> Formylanthranilate + L-Alanine (R03936, EC 3.7.1.3). Catalysed by kynureninase: kynU.
L-Kynurenine => Anthranilate. L-Kynurenine + H2O <=> Anthranilate + L-Alanine (R00987, EC 3.7.1.3). Catalysed by kynureninase: kynU.
2-Oxoadipate => Glutaryl-CoA. 2-Oxoadipate + CoA + NAD+ <=> Glutaryl-CoA + CO2 + NADH + H+ (R01933, EC 1.2.1.-). Catalysed by dihydrolipoyl dehydrogenase: lpdA (JY572_07970); 2-oxoglutarate dehydrogenase E2 component (dihydrolipoamide succinyltransferase): odhB (JY572_33800).
Acetoacetyl-CoA => Acetyl-CoA. 2 Acetyl-CoA <=> CoA + Acetoacetyl-CoA (R00238, EC 2.3.1.9). Catalysed by acetyl-CoA C-acetyltransferase: JY572_36375.
2-Aminomuconate => gamma-Oxalocrotonate. 2-Aminomuconate + H2O <=> gamma-Oxalocrotonate + Ammonia (R03887, EC 3.5.99.5). Catalysed by 2-aminomuconate deaminase: JY572_21855.

Modules complete in this genome:
Tryptophan metabolism, tryptophan => kynurenine => 2-aminomuconate (M00038)
NAD biosynthesis, tryptophan => quinolinate => NAD (M00912)
